Carbohydrate-active enzymes of one genome, by CAZy family (locus or protein name [GenBank protein]).
Glycoside Hydrolases (GH) in 38 proteins; GlycosylTransferases (GT) in 42 proteins; Polysaccharide Lyases (PL) in 3 proteins; Carbohydrate Esterases (CE) in 8 proteins; Auxiliary Activitys (AA) in 1 proteins; Carbohydrate-Binding Modules (CBM) in 17 proteins

GH1 (3): CJP14_04065 (LacG) [ASZ03093.1]; CJP14_07810 [ASZ03775.1]; CJP14_19495 [ASZ05891.1]
GH3 (1): CJP14_00265 [ASZ02447.1]
GH4 (3): CJP14_13955 [ASZ04892.1]; CJP14_12625 [ASZ04662.1]; CJP14_19420 [ASZ05877.1]
GH5+CBM3 (1): CJP14_07175 [ASZ03660.1]
GH11 (1): CJP14_18455 [ASZ05699.1]
GH13 (2): CJP14_15710 [ASZ05197.1]; CJP14_14135 (TreC) [ASZ04924.1]
GH13+CBM26 (1): CJP14_00845 [ASZ02551.1]
GH16 (1): CJP14_19635 [ASZ05913.1]
GH23 (3): CJP14_03790 [ASZ03044.1]; CJP14_08990 [ASZ03991.1]; CJP14_07560 [ASZ03729.1]
GH26 (1): CJP14_19510 [ASZ05894.1]
GH30 (2): CJP14_07195 [ASZ03664.1]; CJP14_07805 [ASZ03774.1]
GH32 (3): CJP14_20320 [ASZ06033.1]; CJP14_17465 [ASZ05512.1]; CJP14_19180 [ASZ05836.1]
GH43 (2): CJP14_11950 [ASZ04537.1]; CJP14_19730 [ASZ05929.1]
GH43+CBM6 (1): CJP14_07200 [ASZ03665.1]
GH43+CBM91 (1): CJP14_06830 [ASZ03598.1]
GH46 (1): CJP14_16425 [ASZ05324.1]
GH51 (2): CJP14_11795 [ASZ04510.1]; CJP14_11905 [ASZ04529.1]
GH53 (1): CJP14_04035 [ASZ03087.1]
GH68 (1): CJP14_20315 [ASZ06032.1]
GH73 (2): CJP14_15625 [ASZ05184.1]; CJP14_18020 [ASZ05618.1]
GH126 (1): CJP14_01435 [ASZ02657.1]
GH171 (1): CJP14_00260 [ASZ02446.1]
GHnc (1): CJP14_09010 [ASZ03994.1]
GT1 (3): CJP14_02205 [ASZ02782.1]; CJP14_04130 [ASZ03104.1]; CJP14_07715 [ASZ03757.1]
GT2 (16): CJP14_14380 [ASZ04966.1]; CJP14_13790 [ASZ04861.1]; CJP14_17335 [ASZ05491.1]; CJP14_07935 [ASZ03797.1]; CJP14_17920 [ASZ05598.1]; CJP14_19120 [ASZ05827.1]; CJP14_04640 [ASZ03200.1]; CJP14_01450 [ASZ02660.1]; CJP14_04510 [ASZ03176.1]; CJP14_14345 [ASZ04959.1]; CJP14_18045 [ASZ05622.1]; CJP14_17360 [ASZ05496.1]; CJP14_14695 [ASZ05018.1]; CJP14_18000 [ASZ05614.1]; CJP14_19150 [ASZ06361.1]; CJP14_17345 [ASZ05493.1]
GT4 (7): CJP14_20245 [ASZ06020.1]; CJP14_17355 [ASZ05495.1]; CJP14_09280 (BshA) [ASZ04041.1]; CJP14_17940 [ASZ05602.1]; CJP14_20260 [ASZ06022.1]; CJP14_17365 [ASZ05497.1]; CJP14_17915 [ASZ05597.1]
GT8 (1): CJP14_19360 [ASZ05866.1]
GT26 (1): CJP14_18010 [ASZ05616.1]
GT28 (2): CJP14_08070 [ASZ03823.1]; CJP14_05695 (MurG) [ASZ03391.1]
GT51 (4): CJP14_09210 [ASZ04027.1]; CJP14_03150 [ASZ02926.1]; CJP14_15840 [ASZ05219.1]; CJP14_18875 [ASZ05778.1]
GT119 (4): CJP14_19215 [ASZ05842.1]; CJP14_05690 [ASZ03390.1]; CJP14_18410 (FtsW) [ASZ05690.1]; CJP14_05505 [ASZ03354.1]
GT122 (1): CJP14_17350 [ASZ05494.1]
GTnc (3): CJP14_19090 [ASZ05821.1]; CJP14_14385 [ASZ04967.1]; CJP14_14375 [ASZ04965.1]
PL1 (2): CJP14_19700 [ASZ05923.1]; CJP14_14295 [ASZ04951.1]
PL9 (1): CJP14_17765 [ASZ05569.1]
CE4 (5): CJP14_13325 (PdaB) [ASZ04773.1]; CJP14_14030 (PdaA) [ASZ04906.1]; CJP14_10990 [ASZ04364.1]; CJP14_06430 [ASZ03527.1]; CJP14_02900 [ASZ02879.1]
CE7 (1): CJP14_00915 [ASZ02565.1]
CE9 (1): CJP14_17665 (NagA) [ASZ05549.1]
CE14 (1): CJP14_09285 (Bshb1) [ASZ04042.1]
AA10 (1): CJP14_06920 [ASZ03613.1]
CBM50 (7): CJP14_11450 [ASZ04446.1]; CJP14_09555 [ASZ04093.1]; CJP14_04270 [ASZ03132.1]; CJP14_05050 [ASZ06240.1]; CJP14_11590 [ASZ04473.1]; CJP14_04405 [ASZ03157.1]; CJP14_04470 [ASZ03168.1]
CBM50+CBM50 (2): CJP14_07590 [ASZ03734.1]; CJP14_02795 [ASZ02860.1]
CBM50+CBM50+CBM50+CBM50 (1): CJP14_07710 [ASZ03756.1]
CBM50+CBM50+CBM50+CBM50+CBM50 (1): CJP14_02765 [ASZ02854.1]
CBM50+CBM50+GH18 (2): CJP14_04690 [ASZ03210.1]; CJP14_00075 [ASZ02429.1]

Name of this entry: Bacillus velezensis J01.